putrescine biosynthesis II

Organism: Camptotheca acuminata
Source: CacuminataCyc enzyme list, placed on PMN pathways by enzyme name (computationally predicted pathway/genome database)

Steps:
1. L-arginine + H+ => agmatine + CO2 (EC 4.1.1.19; ARGDECARBOX-RXN; location: periplasm (sensu Gram-negative Bacteria), cytosol)
   enzyme: arginine decarboxylase, biosynthetic, encoded by CACGENE13954, CACGENE24907
2. H2O + agmatine => ammonium + N-carbamoylputrescine (EC 3.5.3.12; AGMATINE-DEIMINASE-RXN)
   enzyme: agmatine deaminase, encoded by CACGENE06088
3. 2 H+ + N-carbamoylputrescine + H2O => putrescine + CO2 + ammonium (EC 3.5.1.53; N-CARBAMOYLPUTRESCINE-AMIDASE-RXN)
   enzyme: N-carbamoylputrescine amidohydrolase, encoded by CACGENE18948

Genes (4): CACGENE13954, CACGENE24907, CACGENE06088, CACGENE18948

Identifier: PWY-43
Pathway class: Putrescine Biosynthesis
Part of: superpathway of polyamine biosynthesis II
Linked pathways: putrescine -> spermidine biosynthesis I
Evidence in the reference record: computational

Summary (from the reference record of this pathway):
General Information: The polyamines (the most common of which are putrescine, spermidine and spermine) are a group of positively charged organic polycations that are involved in many biological processes, including binding to nucleic acids, stabilizing membranes, and stimulating several enzymes. In plants, polyamines have been involved in senescence and morphogenesis [PMID 11537482]. Their specific molecular functions in vivo are however not yet fully understood. putrescine and spermidine are found in all life forms, and spermine is found mostly in eukaryotes. putrescine is formed from L-arginine by arginine decarboxylase (ADC) (this pathway or, putatively, via putrescine biosynthesis I). [Note: putrescine can also be formed directly from L-ornithine by ornithine decarboxylase (ODC; EC 4.1.1.7). However, it has been shown in the literature that Arabidopsis thaliana most likely lacks enzymes catalyzing reaction EC 4.1.1.17 [PMID 11576438] (but is present in other plant species).] There are two flavors of the ADC pathway. In both cases L-arginine is first converted to agmatine by a biosynthetic arginine decarboxylase. However, in enterobacteria and mycobacteria agmatine is converted directly to putrescine by the enzyme agmatinase (this pathway), while in higher plants, Pseudomonas spp., Aeromonas spp., and lactic bacteria, agmatine is first hydrolyzed by agmatine deiminase into N-carbamoylputrescine and ammonia, and putrescine is formed by removal of the ureido group from N-carbamoylputrescine by the enzyme N-carbamoylputrescine amidohydrolase (this pathway).
